Regulon: Pbr004208.1 targets
Species: Pyrus bretschneideri
Database: PlantRegMap
Method: promoter scan with the factor's binding motif, no further support

Genes with the motif in their promoter (618):
Pbr036377.1, Pbr041948.1, Pbr037997.1, Pbr015902.1, Pbr018938.1, Pbr002677.1, Pbr023712.1, Pbr015098.1, Pbr003575.1, Pbr029927.2, Pbr009466.1, Pbr013484.1, Pbr030206.1, Pbr023550.1, Pbr033123.2, Pbr035085.1, Pbr040012.1, Pbr031770.1, Pbr005406.1, Pbr015921.1, Pbr008710.1, Pbr001234.1, Pbr004931.1, Pbr000560.1, Pbr006561.1,
Pbr020121.1, Pbr033760.1, Pbr011697.1, Pbr037733.1, Pbr018853.1, Pbr006886.1, Pbr018411.1, Pbr039417.1, Pbr006283.1, Pbr019777.1, Pbr007342.1, Pbr024482.1, Pbr010045.1, Pbr021051.1, Pbr041275.2, Pbr012735.1, Pbr028283.1, Pbr017474.1, Pbr034745.1, Pbr029167.1, Pbr009671.1, Pbr012710.1, Pbr042735.1, Pbr027947.1, Pbr041479.1,
Pbr031607.1, Pbr010127.1, Pbr003194.1, Pbr005104.1, Pbr014801.1, Pbr024321.1, Pbr020396.1, Pbr030355.1, Pbr028469.1, Pbr038506.1, Pbr005574.1, Pbr032349.1, Pbr036861.1, Pbr023428.1, Pbr014224.1, Pbr014979.1, Pbr034016.1, Pbr032046.1, Pbr000598.1, Pbr005205.2, Pbr012603.1, Pbr022029.1, Pbr009190.1, Pbr029539.1, Pbr036931.1,
Pbr005539.1, Pbr020103.1, Pbr038055.1, Pbr026602.1, Pbr026515.1, Pbr034869.1, Pbr037599.1, Pbr013198.1, Pbr013256.1, Pbr019091.1, Pbr002375.1, Pbr015045.1, Pbr003488.1, Pbr029701.1, Pbr014250.1, Pbr021600.1, Pbr012265.1, Pbr023138.1, Pbr009267.1, Pbr000919.1, Pbr029372.1, Pbr030962.1, Pbr030776.1, Pbr037438.1, Pbr015499.1,
Pbr015159.1, Pbr015068.1, Pbr016404.1, Pbr024149.1, Pbr005046.1, Pbr023004.1, Pbr000303.1, Pbr001032.1, Pbr017393.1, Pbr026453.1, Pbr024912.1, Pbr017537.1, Pbr005770.1, Pbr002287.1, Pbr041754.1, Pbr009133.2, Pbr004081.1, Pbr014441.1, Pbr030595.1, Pbr007780.1, Pbr024063.1, Pbr010667.1, Pbr036866.1, Pbr006782.1, Pbr011971.1,
Pbr031783.1, Pbr000123.1, Pbr033117.1, Pbr033046.1, Pbr021261.1, Pbr032075.1, Pbr003690.1, Pbr020215.1, Pbr016113.1, Pbr016637.1, Pbr041371.1, Pbr025198.1, Pbr029633.1, Pbr023055.1, Pbr005795.1, Pbr002047.1, Pbr007557.1, Pbr004075.1, Pbr026571.1, Pbr004227.1, Pbr034021.1, Pbr013721.1, Pbr005423.2, Pbr021315.1, Pbr006273.1,
Pbr020209.1, Pbr027330.1, Pbr037977.1, Pbr038719.1, Pbr010120.1, Pbr013052.1, Pbr023628.1, Pbr020608.1, Pbr008762.1, Pbr029818.1, Pbr039555.1, Pbr004166.1, Pbr025931.1, Pbr027639.1, Pbr042767.1, Pbr025486.1, Pbr018032.1, Pbr039746.1, Pbr015959.1, Pbr018169.1, Pbr013241.1, Pbr002667.1, Pbr005107.1, Pbr038004.1, Pbr000780.1,
Pbr007765.2, Pbr019082.1, Pbr008910.2, Pbr041737.2, Pbr027857.1, Pbr001063.1, Pbr033446.1, Pbr014125.1, Pbr015309.1, Pbr031890.4, Pbr022473.1, Pbr019573.3, Pbr019182.1, Pbr019478.1, Pbr016491.1, Pbr016484.1, Pbr006978.1, Pbr030393.1, Pbr033401.1, Pbr003046.1, Pbr024206.1, Pbr035190.1, Pbr036144.1, Pbr031944.1, Pbr012832.1,
Pbr017682.1, Pbr030373.1, Pbr012255.1, Pbr011347.1, Pbr023685.1, Pbr024784.1, Pbr019372.1, Pbr001213.1, Pbr031885.1, Pbr036584.1, Pbr005194.1, Pbr022384.1, Pbr017586.1, Pbr041651.1, Pbr000795.1, Pbr027006.1, Pbr017573.1, Pbr011943.1, Pbr009941.1, Pbr007507.1, Pbr012023.1, Pbr019989.1, Pbr023086.1, Pbr038510.1, Pbr019542.1,
Pbr031670.1, Pbr040430.1, Pbr014877.1, Pbr015569.1, Pbr002332.1, Pbr009268.1, Pbr010857.1, Pbr013614.1, Pbr021983.1, Pbr036582.1, Pbr025936.1, Pbr029409.1, Pbr009686.1, Pbr011589.1, Pbr016998.1, Pbr042819.1, Pbr015421.1, Pbr034383.2, Pbr015914.1, Pbr021250.1, Pbr009370.1, Pbr011468.1, Pbr041095.1, Pbr010630.1, Pbr042820.1,
Pbr010609.1, Pbr004662.1, Pbr019529.1, Pbr008278.1, Pbr009587.1, Pbr017533.1, Pbr023963.1, Pbr008256.1, Pbr002682.1, Pbr042201.1, Pbr001319.1, Pbr007374.1, Pbr033461.1, Pbr040772.1, Pbr022754.1, Pbr033132.1, Pbr041743.1, Pbr030028.1, Pbr010204.1, Pbr030152.2, Pbr028474.1, Pbr028231.1, Pbr024135.1, Pbr037898.1, Pbr042866.1,
Pbr006056.1, Pbr016179.1, Pbr041494.1, Pbr042907.1, Pbr038067.1, Pbr033302.2, Pbr002885.1, Pbr011585.2, Pbr000857.1, Pbr042231.1, Pbr025179.1, Pbr023614.1, Pbr025680.1, Pbr040224.1, Pbr040411.1, Pbr023651.1, Pbr008672.1, Pbr012748.1, Pbr003451.1, Pbr040716.4, Pbr029358.1, Pbr023452.1, Pbr042476.2, Pbr010686.1, Pbr016595.1,
Pbr013470.1, Pbr026719.1, Pbr042902.1, Pbr020932.1, Pbr000022.1, Pbr019663.1, Pbr011733.1, Pbr021889.1, Pbr006698.1, Pbr015761.1, Pbr006950.1, Pbr000911.1, Pbr041615.1, Pbr024488.1, Pbr040410.1, Pbr020306.1, Pbr040312.1, Pbr008243.1, Pbr033541.1, Pbr040752.1, Pbr013889.2, Pbr019246.1, Pbr026742.1, Pbr023342.1, Pbr038558.1,
Pbr016095.1, Pbr012460.1, Pbr010251.1, Pbr037744.1, Pbr015025.1, Pbr035065.1, Pbr035478.1, Pbr001227.1, Pbr030789.1, Pbr035093.1, Pbr041049.1, Pbr038466.1, Pbr029931.1, Pbr010628.1, Pbr005634.1, Pbr022229.1, Pbr008627.1, Pbr028967.1, Pbr026267.1, Pbr011551.1, Pbr037627.1, Pbr040621.1, Pbr015650.1, Pbr027476.1, Pbr038535.1,
Pbr000090.1, Pbr035919.1, Pbr021033.1, Pbr015749.1, Pbr018465.1, Pbr038981.1, Pbr039271.1, Pbr016638.1, Pbr009368.1, Pbr010850.1, Pbr031465.1, Pbr002676.1, Pbr038418.1, Pbr012343.1, Pbr009169.1, Pbr032514.1, Pbr000793.1, Pbr020778.1, Pbr013596.1, Pbr017351.1, Pbr000402.1, Pbr016347.1, Pbr025932.1, Pbr037110.2, Pbr004708.1,
Pbr020925.1, Pbr031223.1, Pbr005209.1, Pbr038786.1, Pbr024911.1, Pbr034826.1, Pbr019493.1, Pbr009653.1, Pbr010792.1, Pbr016999.1, Pbr027217.2, Pbr041946.1, Pbr002608.1, Pbr027391.1, Pbr037885.1, Pbr032344.1, Pbr023067.1, Pbr040956.1, Pbr000976.1, Pbr001420.1, Pbr037125.1, Pbr012773.1, Pbr011071.1, Pbr013366.1, Pbr014146.1,
Pbr033294.1, Pbr037483.1, Pbr032630.1, Pbr034871.1, Pbr024699.1, Pbr013888.2, Pbr022792.1, Pbr027097.1, Pbr034752.1, Pbr026982.1, Pbr034006.1, Pbr012494.1, Pbr009528.1, Pbr004130.1, Pbr037018.1, Pbr011876.1, Pbr016169.1, Pbr031315.1, Pbr036052.1, Pbr007195.1, Pbr028974.2, Pbr032816.1, Pbr041714.1, Pbr024506.1, Pbr007317.1,
Pbr028560.1, Pbr041321.1, Pbr015158.1, Pbr008900.1, Pbr018679.1, Pbr004609.1, Pbr028760.1, Pbr008619.1, Pbr026108.1, Pbr040540.1, Pbr019667.1, Pbr000874.1, Pbr018495.1, Pbr039787.1, Pbr009212.1, Pbr007131.1, Pbr037421.1, Pbr039010.1, Pbr038356.1, Pbr040663.1, Pbr005270.1, Pbr001329.2, Pbr016450.1, Pbr032939.1, Pbr032586.1,
Pbr040616.1, Pbr009672.1, Pbr036272.1, Pbr004893.1, Pbr014578.1, Pbr038103.1, Pbr042915.1, Pbr011645.1, Pbr014581.1, Pbr000292.1, Pbr012223.1, Pbr009396.1, Pbr036370.1, Pbr030867.1, Pbr008185.1, Pbr025050.1, Pbr002628.2, Pbr008280.1, Pbr036800.1, Pbr028199.1, Pbr041476.1, Pbr012281.1, Pbr006383.1, Pbr021897.1, Pbr030722.1,
Pbr016624.1, Pbr012640.1, Pbr026915.1, Pbr016639.1, Pbr033335.1, Pbr013030.1, Pbr017264.1, Pbr009277.2, Pbr015556.1, Pbr013031.1, Pbr037470.1, Pbr041918.1, Pbr004984.1, Pbr000021.1, Pbr020034.1, Pbr019305.1, Pbr042783.1, Pbr014941.1, Pbr009479.1, Pbr035947.1, Pbr014378.1, Pbr030141.1, Pbr014832.1, Pbr031380.1, Pbr002498.1,
Pbr018817.1, Pbr024458.1, Pbr013167.1, Pbr035153.1, Pbr031162.1, Pbr035325.1, Pbr013403.1, Pbr018068.1, Pbr026527.1, Pbr021025.1, Pbr038363.1, Pbr005484.1, Pbr003197.1, Pbr022498.1, Pbr000625.1, Pbr007900.1, Pbr026898.1, Pbr002811.1, Pbr028441.1, Pbr007627.1, Pbr031882.2, Pbr012951.1, Pbr042022.1, Pbr027988.1, Pbr039098.1,
Pbr008275.1, Pbr015819.1, Pbr023048.1, Pbr008534.1, Pbr042647.1, Pbr010617.1, Pbr028735.1, Pbr012247.1, Pbr000358.1, Pbr009953.1, Pbr037117.1, Pbr003176.1, Pbr036363.1, Pbr042717.1, Pbr039301.1, Pbr009854.1, Pbr037313.1, Pbr018190.1, Pbr031117.1, Pbr037480.1, Pbr001183.1, Pbr039574.1, Pbr019772.1, Pbr011363.1, Pbr020229.1,
Pbr036789.1, Pbr014554.1, Pbr009902.1, Pbr016304.1, Pbr020603.1, Pbr009419.1, Pbr037374.1, Pbr001574.1, Pbr008713.1, Pbr008583.1, Pbr031118.1, Pbr028588.1, Pbr000877.1, Pbr033147.1, Pbr000931.1, Pbr042817.1, Pbr020032.1, Pbr020847.1, Pbr034314.1, Pbr017663.1, Pbr041437.1, Pbr019758.1, Pbr021822.2, Pbr024998.1, Pbr035592.1,
Pbr008802.1, Pbr021707.1, Pbr017330.1, Pbr003951.2, Pbr033827.1, Pbr040283.1, Pbr037886.1, Pbr011563.1, Pbr023348.1, Pbr016494.1, Pbr035649.1, Pbr026349.1, Pbr034733.1, Pbr016908.1, Pbr001137.1, Pbr018680.2, Pbr017939.1, Pbr007236.1, Pbr005797.1, Pbr030347.1, Pbr026101.1, Pbr005319.1, Pbr039475.1, Pbr011398.1, Pbr016597.1,
Pbr007832.1, Pbr002058.1, Pbr003333.1, Pbr014179.1, Pbr015576.1, Pbr017357.1, Pbr030869.1, Pbr039595.3, Pbr015827.1, Pbr035477.1, Pbr035922.1, Pbr018552.1, Pbr002240.1, Pbr042679.1, Pbr030844.1, Pbr034152.1, Pbr000397.1, Pbr021949.1
